One subsystem of EMBL GEMs Marivita cryptomonadis CL SK44, a genome-scale metabolic model of Marivita cryptomonadis CL SK44: 6 reactions and 5 genes.
The model file names no subsystems; reactions are grouped by the subsystem or pathway that their identifiers have in BiGG, VMH, KEGG or MetaCyc, so a group may be only a fragment of its pathway.

1. C180SN
   Acetoacetyl-ACP + 23 H+ + 7 Malonyl-[acyl-carrier protein] + 16 Nicotinamide adenine dinucleotide phosphate - reduced => 7 Acyl carrier protein + 7 CO2 + 8 H2O + 16 Nicotinamide adenine dinucleotide phosphate + Octadecanoyl-ACP (n-C18:0ACP)  (cytosol)
   Genes: fabI [WP_085629927_1] and fabZ [WP_085630989_1] and MCRY_RS16820 [WP_085632091_1] and MCRY_RS20480 [WP_085633359_1]

2. Fatty acid biosynthesis (n-C20:0)
   3 H+ + Malonyl-[acyl-carrier protein] + 2 Nicotinamide adenine dinucleotide phosphate - reduced + Octadecanoyl-ACP (n-C18:0ACP) => Acyl carrier protein + CO2 + H2O + 2 Nicotinamide adenine dinucleotide phosphate + Eicosanoyl-ACP (n-C20:0)  (cytosol)

3. B-ketoacyl synthetase (octadecanoate), EC 2.3.1.41
   Acetyl-CoA + 23 H+ + 8 Malonyl-CoA + 16 Nicotinamide adenine dinucleotide phosphate - reduced => 8 CO2 + 9 Coenzyme A + 7 H2O + 16 Nicotinamide adenine dinucleotide phosphate + Octadecanoate (n-C18:0)  (cytosol)
   Genes: MCRY_RS13360 [WP_085630685_1] and MCRY_RS20480 [WP_085633359_1]

4. B-ketoacyl synthetase (n-C18:1)
   Acetyl-CoA + 22 H+ + 8 Malonyl-CoA + 15 Nicotinamide adenine dinucleotide phosphate - reduced => 8 CO2 + 9 Coenzyme A + 7 H2O + 15 Nicotinamide adenine dinucleotide phosphate + Octadecenoate (n-C18:1)  (cytosol)
   Genes: MCRY_RS13360 [WP_085630685_1] and MCRY_RS20480 [WP_085633359_1]

5. B-ketoacyl synthetase (n-C16:1)
   Acetyl-CoA + 19 H+ + 7 Malonyl-CoA + 13 Nicotinamide adenine dinucleotide phosphate - reduced => 7 CO2 + 8 Coenzyme A + 6 H2O + Hexadecenoate (n-C16:1) + 13 Nicotinamide adenine dinucleotide phosphate  (cytosol)
   Genes: MCRY_RS13360 [WP_085630685_1] and MCRY_RS20480 [WP_085633359_1]

6. KAS HP2
   2 H+ + Malonyl-[acyl-carrier protein] + Nicotinamide adenine dinucleotide phosphate - reduced + Palmitoyl-ACP (n-C16:0ACP) => (R)-3-Hydroxyoctadecanoyl-[acyl-carrier protein] + Acyl carrier protein + CO2 + Nicotinamide adenine dinucleotide phosphate  (cytosol)
   Genes: fabI [WP_085629927_1] and fabZ [WP_085630989_1] and MCRY_RS16820 [WP_085632091_1] and MCRY_RS20480 [WP_085633359_1]

Genes: fabI, fabZ, MCRY_RS16820, MCRY_RS20480, MCRY_RS13360

Subsystem: Fatty acid synthesis